One subsystem of EMBL GEMs Antarctobacter heliothermus DSM 11445, a genome-scale metabolic model of Antarctobacter heliothermus DSM 11445: 15 reactions and 15 genes.
The model file names no subsystems; reactions are grouped by the subsystem or pathway that their identifiers have in BiGG, VMH, KEGG or MetaCyc, so a group may be only a fragment of its pathway.

reaction | equation | compartment | EC | gene rule | PMID
Homoserine O trans acetylase | Acetyl-CoA + L-Homoserine ⇌ CoA + O Acetyl L homoserine | cytosol | 2.3.1.31 | WP_089276184.1 or WP_089278124.1 | -
O acetylhomoserine  thiol  lyase | Hydrogen sulfide + O Acetyl L homoserine → Acetate + H+ + L-Homocysteine | cytosol | 2.5.1.49 | WP_089276184.1 | -
Adenosylhomocysteinase | S-Adenosyl-L-homocysteine + H2O ⇌ Adenosine + L-Homocysteine | cytosol | 3.3.1.1 | WP_089276395.1 | -
Homocysteine S-methyltransferase | S-Adenosyl-L-methionine + L-Homocysteine → S-Adenosyl-L-homocysteine + H+ + L-Methionine | cytosol | 2.1.1.10 | WP_089278367.1 | -
Methionine adenosyltransferase | ATP + H2O + L-Methionine → S-Adenosyl-L-methionine + Phosphate + Diphosphate | cytosol | 2.5.1.6 | WP_089276669.1 | -
Methionine oxidation (spontaneous) | Hydrogen peroxide + L-Methionine → H2O + L-Methionine Sulfoxide | cytosol | - | none (spontaneous) | -
L-methionine-S-oxide reductase | L-Methionine Sulfoxide + Reduced thioredoxin → H2O + L-Methionine + Oxidized thioredoxin | cytosol | 1.8.4.14 | WP_089280474.1 or WP_089280475.1 | -
Methionine oxidation 2 (spontaneous) | Hydrogen peroxide + L-Methionine → H2O + L-methionine-R-sulfoxide | cytosol | - | none (spontaneous) | -
L-methionine-R-sulfoxide reductase | L-methionine-R-sulfoxide + Reduced thioredoxin → H2O + L-Methionine + Oxidized thioredoxin | cytosol | 1.8.4.14 | WP_089280474.1 or (WP_089276255.1 and WP_089278047.1) or (WP_089276409.1 and WP_089278047.1) | -
Methionine synthase | 5-Methyltetrahydrofolate + L-Homocysteine → H+ + L-Methionine + 5,6,7,8-Tetrahydrofolate | cytosol | 2.1.1.13 | WP_089275931.1 or WP_089277674.1 | -
Homoserine O-succinyltransferase | L-Homoserine + Succinyl-CoA → CoA + O-Succinyl-L-homoserine | cytosol | 2.3.1.46 | WP_089278124.1 | -
O-succinylhomoserine lyase (L-cysteine) | L-Cysteine + O-Succinyl-L-homoserine → L-Cystathionine + H+ + Succinate | cytosol | 2.5.1.48 | WP_089276184.1 or (WP_089277679.1 and WP_089278336.1) | -
Cystathionine b-lyase | L-Cystathionine + H2O → L-Homocysteine + Ammonium + Pyruvate | cytosol | 4.4.1.8 | WP_089276184.1 or WP_089277679.1 or WP_089279169.1 | -
O-succinylhomoserine lyase (H2S) | Hydrogen sulfide + O-Succinyl-L-homoserine → H+ + L-Homocysteine + Succinate | cytosol | 2.5.1.48 | WP_089276184.1 | -
O succinylhomoserine lyase  elimination   reversible | H2O + O-Succinyl-L-homoserine → 2-Oxobutanoate + H+ + Ammonium + Succinate | cytosol | 4.2.99.9 | WP_089277679.1 and WP_089278336.1 | -

Genes: WP_089276395.1, WP_089276184.1, WP_089277679.1, WP_089279169.1, WP_089278367.1, WP_089278124.1, WP_089276669.1, WP_089275931.1, WP_089277674.1, WP_089280474.1, WP_089280475.1, WP_089276255.1, WP_089278047.1, WP_089276409.1, WP_089278336.1

Subsystem: Methionine Metabolism